Organism: Setaria viridis
Source: MapMan bin assignment (PLAZA 5.0)

Genes assigned to this bin (1):
- LOC117842401 (mediator of RNA polymerase II transcription subunit 20a)

MapMan bin: RNA biosynthesis > RNA polymerase II-dependent transcription > transcription co-activation > MEDIATOR complex > head module > component MED20
Identifier: 15.3.4.4.1.7
Parent bin: RNA biosynthesis > RNA polymerase II-dependent transcription > transcription co-activation > MEDIATOR complex > head module
